One subsystem of EMBL GEMs Staphylococcus gallinarum DSM 20610, a genome-scale metabolic model of Staphylococcus gallinarum DSM 20610: 7 reactions and 4 genes.
The model file names no subsystems; reactions are grouped by the subsystem or pathway that their identifiers have in BiGG, VMH, KEGG or MetaCyc, so a group may be only a fragment of its pathway.

1. Gamma glutamyltransferase, EC 3.4.19, 3.4.19.13
   Reduced glutathione + H2O ⇌ Cys-Gly + L-Glutamate  (extracellular space)
   Genes: ggt [WP_042739605_1]

2. 3 hydroxyisobutyrate dehydrogenase
   NAD+ + 3-Hydroxy-2-methylpropanoate → H+ + NADH + 2R 2 Methyl 3 oxopropanoate  (cytosol)

3. Methylmalonate semialdehyde dehydrogenase  acylating
   CoA + NAD+ + S Methylmalonate semialdehyde → CO2 + NADH + Propanoyl-CoA  (cytosol)
   Genes: JN168_RS13280 [WP_042737715_1]

4. L methionine R oxide reductase  trdrd
   Reduced thioredoxin + L methionine R oxide → H2O + L-Methionine + Oxidized thioredoxin  (cytosol)
   Genes: msrB [WP_042738685_1]

5. L methionine R oxide  H2O2
   Hydrogen peroxide + L-Methionine → H2O + L methionine R oxide  (cytosol)
   Genes: msrB [WP_042738685_1]

6. L methionine S oxide reductase  H2O2
   Hydrogen peroxide + L-Methionine → H2O + L Methionine S oxide  (cytosol)
   Genes: WP_042738684.1

7. L methionine S oxide reductase  trdrd, EC 1.8.4.13, 1.8.4.14
   Reduced thioredoxin + L Methionine S oxide → H2O + L-Methionine + Oxidized thioredoxin  (cytosol)
   Genes: WP_042738684.1

Subsystem: Amino acids and related molecules